Organism: Verticiella sediminum. Proteins placed by automatic annotation (unreviewed entries).

Sub-pathway: L-threonine from L-aspartate
Step 1 of 5: aspartate kinase (EC 2.7.2.4). Genes: FOZ76_26725 (A0A556A6H3)
  L-aspartate + ATP = 4-phospho-L-aspartate + ADP [RHEA:23776]
Step 2 of 5: aspartate-semialdehyde dehydrogenase (EC 1.2.1.11). Genes: asd (FOZ76_03110, A0A556AZI8)
  L-aspartate 4-semialdehyde + phosphate + NADP(+) = 4-phospho-L-aspartate + NADPH + H(+) [RHEA:24284]
Step 4 of 5: homoserine kinase (EC 2.7.1.39). Genes: thrB (FOZ76_20865, A0A556ABL2)
  L-homoserine + ATP = O-phospho-L-homoserine + ADP + H(+) [RHEA:13985]

Not placed at a step:
Other members. Genes: FOZ76_20775 (A0A556ACZ5)

Pathway: L-threonine biosynthesis (amino-acid biosynthesis) in Verticiella sediminum.
